Organism: Parasitella parasitica. Proteins placed by automatic annotation (unreviewed entries).

Member: glycine hydroxymethyltransferase (EC 2.1.2.1). Genes: PARPA_09908.1 scaffold 39137 (A0A0B7NJI0), PARPA_11928.1 scaffold 44722 (A0A0B7NQ13)
  (6R)-5,10-methylene-5,6,7,8-tetrahydrofolate + glycine + H2O = (6S)-5,6,7,8-tetrahydrofolate + L-serine [RHEA:15481]
Other members. Genes: PARPA_01067.1 scaffold 1359 (A0A0B7MXV1), PARPA_02194.1 scaffold 3493 (A0A0B7MZX0), PARPA_08486.1 scaffold 33134 (A0A0B7N7D6), PARPA_08643.1 scaffold 33423 (A0A0B7N7V5)

Pathway: tetrahydrofolate interconversion (one-carbon metabolism) in Parasitella parasitica.
